Organism: Zoysia japonica ssp. nagirizaki
Source: MapMan bin assignment (PLAZA 5.0)

De novo biosynthesis (10):
Zjn_sc00007.1.g07260.1.am.mkhc, Zjn_sc00011.1.g03240.1.am.mkhc, Zjn_sc00012.1.g01020.1.sm.mkhc, Zjn_sc00021.1.g01460.1.sm.mkhc, Zjn_sc00022.1.g03770.1.sm.mkhc, Zjn_sc00023.1.g06520.1.sm.mkhc, Zjn_sc00029.1.g00570.1.sm.mkhc, Zjn_sc00034.1.g01180.1.sm.mk, Zjn_sc00034.1.g01190.1.sm.mkhc, Zjn_sc00036.1.g02160.1.am.mkhc

Salvage pathway (5):
Zjn_sc00006.1.g05260.1.am.mk, Zjn_sc00078.1.g01400.1.sm.mkhc, Zjn_sc00015.1.g06470.1.sm.mkhc, Zjn_sc00008.1.g08590.1.am.mkhc, Zjn_sc00018.1.g01110.1.am.mkhc

Phosphotransfers (3):
Zjn_sc00066.1.g02810.1.am.mkhc Zjn_sc00101.1.g00170.1.am.mkhc Zjn_sc00141.1.g00840.1.sm.mkhc

Catabolism (10):
Zjn_sc00002.1.g01900.1.am.mk, Zjn_sc00003.1.g10960.1.sm.mkhc, Zjn_sc00009.1.g09070.1.sm.mkhc, Zjn_sc00011.1.g01560.1.sm.mk, Zjn_sc00012.1.g02060.1.sm.mkhc, Zjn_sc00012.1.g07090.1.sm.mkhc, Zjn_sc00014.1.g10540.1.am.mkhc, Zjn_sc00029.1.g03970.1.am.mk, Zjn_sc00040.1.g02860.1.sm.mkhc, Zjn_sc00065.1.g00840.1.sm.mkhc

MapMan bin: Nucleotide metabolism > pyrimidines
Identifier: 6.2
Parent bin: Nucleotide metabolism
Child terms with annotated genes: Nucleotide metabolism > pyrimidines > de novo biosynthesis (10); Nucleotide metabolism > pyrimidines > salvage pathway (5); Nucleotide metabolism > pyrimidines > phosphotransfers (3); Nucleotide metabolism > pyrimidines > catabolism (10)
